Organism: Legionella longbeachae NSW150. Proteins placed by automatic annotation (unreviewed entries).

Sub-pathway: lipid IV(A) from (3R)-3-hydroxytetradecanoyl-[acyl-carrier-protein] and UDP-N-acetyl-alpha-D-glucosamine
Step 1 of 6: acyl-[acyl-carrier-protein]--UDP-N-acetylglucosamine O-acyltransferase (EC 2.3.1.129). Genes: lpxA (LLO_2684, D3HKZ5)
  a (3R)-hydroxyacyl-[ACP] + UDP-N-acetyl-alpha-D-glucosamine = a UDP-3-O-[(3R)-3-hydroxyacyl]-N-acetyl-alpha-D-glucosamine + holo-[ACP] [RHEA:67812]
Step 2 of 6: UDP-3-O-acyl-N-acetylglucosamine deacetylase (EC 3.5.1.108). Genes: lpxC (LLO_2750, D3HL62)
  a UDP-3-O-[(3R)-3-hydroxyacyl]-N-acetyl-alpha-D-glucosamine + H2O = a UDP-3-O-[(3R)-3-hydroxyacyl]-alpha-D-glucosamine + acetate [RHEA:67816]
Step 4 of 6: UDP-2,3-diacylglucosamine diphosphatase (EC 3.6.1.54). Genes: lpxH (LLO_1524, D3HSK3)
  UDP-2-N,3-O-bis[(3R)-3-hydroxytetradecanoyl]-alpha-D-glucosamine + H2O = 2-N,3-O-bis[(3R)-3-hydroxytetradecanoyl]-alpha-D-glucosaminyl 1-phosphate + UMP + 2 H(+) [RHEA:25213]
Step 6 of 6: tetraacyldisaccharide 4'-kinase (EC 2.7.1.130). Genes: lpxK (LLO_1085, D3HRB0)
  a lipid A disaccharide + ATP = a lipid IVA + ADP + H(+) [RHEA:67840]

Pathway: lipid IV(A) biosynthesis (glycolipid biosynthesis) in Legionella longbeachae NSW150.
